Organism: Glycine max
Source: MapMan bin assignment (PLAZA 5.0)

Genes assigned to this bin (2):
- LOC100794996 (high-affinity nitrate transporter 3.1)
- LOC100802333 (high-affinity nitrate transporter 3.1)

MapMan bin: Nutrient uptake > nitrogen assimilation > nitrate uptake system > regulatory factor (NRT3)
Identifier: 25.1.2.6
Parent bin: Nutrient uptake > nitrogen assimilation > nitrate uptake system
